Cell wall organisation > pectin > rhamnogalacturonan II > biosynthesis > 2-keto-3-deoxymanno-octulosonic acid (KDO) biosynthesis > CMP-KDO synthetase
Arabidopsis thaliana, MapMan bin assignment (PLAZA 5.0)

Identifier: 21.3.3.1.2.3
Parent bin: Cell wall organisation > pectin > rhamnogalacturonan II > biosynthesis > 2-keto-3-deoxymanno-octulosonic acid (KDO) biosynthesis

Genes assigned to this bin (1):
- CKS (Nucleotide-diphospho-sugar transferases superfamily protein)
